Synthesis of DNA

Organism: Pistacia vera
Source: Plant Reactome R-PVE-9675868; GO: DNA replication (GO:0006260)

Inferred computationally, by protein orthology, from the curated rice pathway; names of forms and residue numbers follow that pathway's proteins.

Parent pathway: S phase
Contains the pathways:
- DNA replication Initiation (followed by: DNA strand Elongation)
- DNA strand Elongation (followed by: Maturation)
- Maturation

Genes (sub-pathways included) (35): EVM0000258, EVM0004599, EVM0009312, EVM0009990, EVM0025850, LOC116104952, LOC116105859, LOC116109014, LOC116110666, LOC116112166, LOC116114039, LOC116115761, LOC116116238, LOC116118266, LOC116118356, LOC116119658, LOC116121625, LOC116121700, LOC116121979, LOC116122445, LOC116122518, LOC116124571, LOC116124593, LOC116126681, LOC116128224, LOC116130093, LOC116130098, LOC116131293, LOC116131426, LOC116131615, LOC116131617, LOC116135991, LOC116137555, LOC116138085, LOC116144268